A KEGG organism pathway
Organism: Halocatena salina (Prokaryotes > Archaea > Methanobacteriota > Halocatena)
Genes are placed on KEGG's reference pathway by orthology. The organism may not use every step.

[Reaction sequence 1 (genes listed for only part of it)]
(1) D-Gluconic acid => 2-Dehydro-3-deoxy-D-gluconate. D-Gluconic acid <=> 2-Dehydro-3-deoxy-D-gluconate + H2O (R01538, EC 4.2.1.140). Catalysed by gluconate/galactonate dehydratase: MW046_14350, MW046_07370.
(2) 2-Dehydro-3-deoxy-D-gluconate => 2-Dehydro-3-deoxy-6-phospho-D-gluconate. ATP + 2-Dehydro-3-deoxy-D-gluconate <=> ADP + 2-Dehydro-3-deoxy-6-phospho-D-gluconate (R01541, EC 2.7.1.45). Catalysed by 2-dehydro-3-deoxygluconokinase: MW046_10895.
(3) 2-Dehydro-3-deoxy-6-phospho-D-gluconate <=> D-Glyceraldehyde 3-phosphate + Pyruvate. Reaction R05605. No gene is listed for this step.
(4) New starting compound: D-Galactonate => 2-Dehydro-3-deoxy-D-galactonate. D-Galactonate <=> 2-Dehydro-3-deoxy-D-galactonate + H2O (R03033, EC 4.2.1.140). Catalysed by gluconate/galactonate dehydratase: MW046_14350, MW046_07370.
(5) 2-Dehydro-3-deoxy-D-galactonate => 2-Dehydro-3-deoxy-6-phospho-D-galactonate. Reaction R03387. No gene is listed for this step.
(6) 2-Dehydro-3-deoxy-6-phospho-D-galactonate => D-Glyceraldehyde 3-phosphate. Reaction R01064. No gene is listed for this step.
(7) D-Glyceraldehyde 3-phosphate => 3-Phospho-D-glycerate. D-Glyceraldehyde 3-phosphate + NADP+ + H2O <=> 3-Phospho-D-glycerate + NADPH + H+ (R01058, EC 1.2.1.90). Catalysed by glyceraldehyde-3-phosphate dehydrogenase [NAD(P)+]: MW046_16535, MW046_08360. Alternatively: D-Glyceraldehyde 3-phosphate + NAD+ + H2O <=> 3-Phospho-D-glycerate + NADH + H+ (R10860, EC 1.2.1.90). Catalysed by glyceraldehyde-3-phosphate dehydrogenase [NAD(P)+]: MW046_16535, MW046_08360.

[Reaction sequence 2 (genes listed for only part of it)]
(1) beta-D-Glucose 6-phosphate => D-Glucono-1,5-lactone 6-phosphate. beta-D-Glucose 6-phosphate + NAD+ <=> D-Glucono-1,5-lactone 6-phosphate + NADH + H+ (R10907, EC 1.1.1.388). Catalysed by NAD+ dependent glucose-6-phosphate dehydrogenase: MW046_08820.
(2) D-Glucono-1,5-lactone 6-phosphate => 6-Phospho-D-gluconate. Reaction R02035. No gene is listed for this step.
(3) 6-Phospho-D-gluconate => D-Ribulose 5-phosphate. 6-Phospho-D-gluconate + NADP+ <=> D-Ribulose 5-phosphate + CO2 + NADPH + H+ (R01528, EC 1.1.1.44). Catalysed by 6-phosphogluconate dehydrogenase: gnd (MW046_06230). Alternatively: 6-Phospho-D-gluconate + NAD+ <=> D-Ribulose 5-phosphate + CO2 + NADH + H+ (R10221, EC 1.1.1.343). Catalysed by 6-phosphogluconate dehydrogenase: gnd.

[Further reactions]
D-Ribulose 5-phosphate <=> D-Ribose 5-phosphate. D-Ribose 5-phosphate <=> D-Ribulose 5-phosphate (R01056, EC 5.3.1.6). Catalysed by ribose 5-phosphate isomerase A: rpiA (MW046_09215).
D-Fructose 6-phosphate <=> alpha-D-Glucose 6-phosphate. alpha-D-Glucose 6-phosphate <=> D-Fructose 6-phosphate (R13199, EC 5.3.1.9). Catalysed by glucose-6-phosphate isomerase: MW046_05365.
alpha-D-Glucose 6-phosphate <=> beta-D-Glucose 6-phosphate (R02739, EC 5.3.1.9). Catalysed by glucose-6-phosphate isomerase: MW046_05365.
D-Fructose 1,6-bisphosphate <=> D-Glyceraldehyde 3-phosphate. D-Fructose 1,6-bisphosphate <=> Glycerone phosphate + D-Glyceraldehyde 3-phosphate (R01068, EC 4.1.2.13). Catalysed by fructose-bisphosphate aldolase, class I: MW046_06280; fructose-bisphosphate aldolase / 2-amino-3,7-dideoxy-D-threo-hept-6-ulosonate synthase: MW046_10360.
D-Ribose 5-phosphate <=> 5-Phospho-alpha-D-ribose 1-diphosphate. ATP + D-Ribose 5-phosphate <=> AMP + 5-Phospho-alpha-D-ribose 1-diphosphate (R01049, EC 2.7.6.1). Catalysed by ribose-phosphate pyrophosphokinase: prs (MW046_09525).
D-Fructose 1,6-bisphosphate => D-Fructose 6-phosphate. D-Fructose 1,6-bisphosphate + H2O <=> D-Fructose 6-phosphate + Orthophosphate (R00762, EC 3.1.3.11). Catalysed by fructose-1,6-bisphosphatase I: MW046_06275.
alpha-D-Glucose 6-phosphate <=> beta-D-Fructose 6-phosphate (R02740, EC 5.3.1.9). Catalysed by glucose-6-phosphate isomerase: MW046_05365.
D-Glycerate => 2-Phospho-D-glycerate. D-Glycerate + ATP <=> 2-Phospho-D-glycerate + ADP (R08572, EC 2.7.1.165). Catalysed by glycerate 2-kinase: MW046_18150.
alpha-D-Ribose 1-phosphate <=> D-Ribose 5-phosphate (R01057, EC 5.4.2.2, 5.4.2.7). Catalysed by phosphomannomutase / phosphoglucomutase: glmM (MW046_06815); phosphopentomutase: MW046_09590.
2-Deoxy-D-ribose 1-phosphate <=> 2-Deoxy-D-ribose 5-phosphate (R02749, EC 5.4.2.7). Catalysed by phosphopentomutase: MW046_09590.
2-Deoxy-D-ribose 5-phosphate <=> D-Glyceraldehyde 3-phosphate. 2-Deoxy-D-ribose 5-phosphate <=> D-Glyceraldehyde 3-phosphate + Acetaldehyde (R01066, EC 4.1.2.4). Catalysed by deoxyribose-phosphate aldolase: deoC (MW046_02665).
alpha-D-Ribose 1-phosphate => D-Ribose 1,5-bisphosphate. alpha-D-Ribose 1-phosphate + ATP <=> D-Ribose 1,5-bisphosphate + ADP (R13089, EC 2.7.1.239). Catalysed by alpha-D-ribose-1-phosphate 5-kinase (ATP): MW046_02675.

[Other genes on the map]
MW046_00640: glucose 1-dehydrogenase [K22969; EC 1.1.1.47]
MW046_07360: glucose 1-dehydrogenase [K22969; EC 1.1.1.47]

[Compounds on the reference map, across all species]
Pyruvate; D-Glucose; D-Fructose 6-phosphate; D-Ribose 5-phosphate; D-Glyceraldehyde 3-phosphate; 5-Phospho-alpha-D-ribose 1-diphosphate; D-Ribose; 3-Phospho-D-glycerate; D-Glucono-1,5-lactone; D-Ribulose 5-phosphate; 2-Dehydro-3-deoxy-D-gluconate; beta-D-Glucose; D-Xylulose 5-phosphate; D-Gluconic acid; D-Glycerate; D-Erythrose 4-phosphate; 6-Phospho-D-gluconate; D-Fructose 1,6-bisphosphate; D-Glyceraldehyde; alpha-D-Ribose 1-phosphate; 2-Phospho-D-glycerate; alpha-D-Glucose 6-phosphate; 2-Deoxy-D-ribose 1-phosphate; 2-Deoxy-D-ribose 5-phosphate; D-Ribose 1,5-bisphosphate; beta-D-Glucose 6-phosphate; D-Ribulose 1,5-bisphosphate; 6-Phospho-2-dehydro-D-gluconate; D-Glucono-1,5-lactone 6-phosphate; Deoxyribose; Sedoheptulose; 2-Amino-2-deoxy-D-gluconate; 2-Dehydro-3-deoxy-6-phospho-D-gluconate; Sedoheptulose 7-phosphate; D-arabino-Hex-3-ulose 6-phosphate; 2-Keto-D-gluconic acid; D-Glucosaminate-6-phosphate

Name of this pathway: Pentose phosphate pathway - Halocatena salina
KEGG pathway haad00030
Class: Metabolism > Carbohydrate metabolism

The pentose phosphate pathway is a process of glucose turnover that produces NADPH as reducing equivalents and pentoses as essential parts of nucleotides. There are two different phases in the pathway. One is irreversible oxidative phase in which glucose-6P is converted to ribulose-5P by oxidative decarboxylation, and NADPH is generated. The other is reversible non-oxidative phase in which phosphorylated sugars are interconverted to generate xylulose-5P, ribulose-5P, and ribose-5P. Phosphoribosyl pyrophosphate (PRPP) formed from ribose-5P is an activated compound used in the biosynthesis of histidine and purine/pyrimidine nucleotides. This pathway map also shows the Entner-Doudoroff pathway where 6-P-gluconate is dehydrated and then cleaved into pyruvate and glyceraldehyde-3P.

[Modules complete in this genome]
PRPP biosynthesis, ribose-5P => PRPP (M00005)

[Related pathways]
Glycolysis / Gluconeogenesis; Pentose and glucuronate interconversions; Galactose metabolism; Purine metabolism; Pyrimidine metabolism; Histidine metabolism; Glyoxylate and dicarboxylate metabolism; Vitamin B6 metabolism
